Organism: Lactuca sativa
Source: MapMan bin assignment (PLAZA 5.0)

Genes assigned to this bin (1):
- Lsat_1_v5_gn_8_23040

MapMan bin: Amino acid metabolism > biosynthesis > serine family > non-photorespiratory serine > phosphoserine aminotransferase
Identifier: 4.1.4.1.2
Parent bin: Amino acid metabolism > biosynthesis > serine family > non-photorespiratory serine
